Glycerophospholipid metabolism in Streptococcus periodonticum
Subsystem of 2490633.3 (emmamglass/ProbioticsAndWomensHealth), a genome-scale metabolic model of Streptococcus periodonticum. It holds 8 reactions and 7 genes.
The model file names no subsystems; reactions are grouped by the subsystem or pathway that their identifiers have in BiGG, VMH, KEGG or MetaCyc, so a group may be only a fragment of its pathway.
Gene identifiers with a prefix, such as xph:XppCFBP6546_13635, appear to be sequence matches in KEGG and can belong to other species.

reaction | equation | compartment | EC | gene rule | PMID
cardiolipin synthase | 2 Phosphatidylglycerol <-> Cardiolipin + Glycerol | cytosol | 2.7.8.- | xph:XppCFBP6546_13635 or spei:EHW89_08710 | -
Glycerophosphodiester phosphodiesterase (Glycerophosphoethanolamine) | Glycerophosphoethanolamine + H2O -> Aminoethanol + H+ + Glycerol-3-phosphate | cytosol | 3.1.4.2, 3.1.4.46 | spei:EHW89_00845 | -
CDPdiacylglycerol:sn-glycerol-3-phosphate 3-phosphatidyltransferase | CDP-diacylglycerol + Glycerol-3-phosphate <-> Phosphatidylglycerophosphate + CMP + H+ | cytosol | 2.7.8.5 | spei:EHW89_09250 or hru:Halru_2656 | -
1.1.1.8-RXN | NAD + Glycerol-3-phosphate <-> NADH + H+ + Glycerone-phosphate | cytosol | 1.1.1.8, 1.1.1.94 | spei:EHW89_08005 | -
Glycerol-3-Phosphate Dehydrogenase (Nad(P)+)-(Nadp) | NADP + Glycerol-3-phosphate <-> NADPH + H+ + Glycerone-phosphate | cytosol | 1.1.1.94 | spei:EHW89_08005 | -
CTP:sn-glycerol-3-phosphate cytidylyltransferase | CTP + Glycerol-3-phosphate <-> PPi + CDPglycerol | cytosol | 2.7.7.39 | - | -
Sn-Glycero-3-Phosphocholine Glycerophosphohydrolase | Glycerophosphocholine + H2O -> Choline + H+ + Glycerol-3-phosphate | cytosol | 3.1.4.2, 3.1.4.46 | spei:EHW89_00845 | -
CTP:phosphatidate cytidyltransferase | CTP + 1,2-diacyl-sn-glycerol 3-phosphate <-> PPi + CDP-diacylglycerol | cytosol | 2.7.7.41 | spei:EHW89_01115 | -

Genes: xph:XppCFBP6546_13635, spei:EHW89_08710, spei:EHW89_00845, spei:EHW89_09250, hru:Halru_2656, spei:EHW89_08005, spei:EHW89_01115